GRHL3
Organism: Homo sapiens
Modification: phosphorylation
Evidence: text mining, prediction, high-throughput screens or automatic expansion of pathway diagrams; not curated as such by hand; the effect may be indirect
Protein name: Grainyhead-like protein 3 homolog

Proteins and sites reported downstream:
1. NOS3: Ser1177 [REACH; PMID 33799664]